Organism: Desulfarculus baarsii DSM 2075. Proteins placed by automatic annotation (unreviewed entries).

Member: UDP-N-acetylmuramate dehydrogenase (EC 1.3.1.98). Genes: murB (Deba_2795, E1QMA6)
  UDP-N-acetyl-alpha-D-muramate + NADP(+) = UDP-N-acetyl-3-O-(1-carboxyvinyl)-alpha-D-glucosamine + NADPH + H(+) [RHEA:12248]
Member: UDP-N-acetylmuramoyl-L-alanine--D-glutamate ligase (EC 6.3.2.9). Genes: murD (Deba_2791, E1QMA2)
  UDP-N-acetyl-alpha-D-muramoyl-L-alanine + D-glutamate + ATP = UDP-N-acetyl-alpha-D-muramoyl-L-alanyl-D-glutamate + ADP + phosphate + H(+) [RHEA:16429]
Member: UDP-N-acetylglucosamine 1-carboxyvinyltransferase (EC 2.5.1.7). Genes: murA (Deba_0739, E1QEX5)
  phosphoenolpyruvate + UDP-N-acetyl-alpha-D-glucosamine = UDP-N-acetyl-3-O-(1-carboxyvinyl)-alpha-D-glucosamine + phosphate [RHEA:18681]
Member: UDP-N-acetylmuramate--L-alanine ligase (EC 6.3.2.8). Genes: murC (Deba_2794, E1QMA5)
  UDP-N-acetyl-alpha-D-muramate + L-alanine + ATP = UDP-N-acetyl-alpha-D-muramoyl-L-alanine + ADP + phosphate + H(+) [RHEA:23372]
Member: UDP-N-acetylmuramoyl-L-alanyl-D-glutamate--2,6-diaminopimelate ligase (EC 6.3.2.13). Genes: murE (Deba_2788, E1QM99)
  UDP-N-acetyl-alpha-D-muramoyl-L-alanyl-D-glutamate + meso-2,6-diaminopimelate + ATP = UDP-N-acetyl-alpha-D-muramoyl-L-alanyl-gamma-D-glutamyl-meso-2,6-diaminopimelate + ADP + phosphate + H(+) [RHEA:23676]
Member: peptidoglycan glycosyltransferase (EC 2.4.99.28). Genes: Deba_1176 (E1QFT4), rodA (Deba_0281, E1QGE5), Deba_2744 (E1QKK5)
  [GlcNAc-(1->4)-Mur2Ac(oyl-L-Ala-gamma-D-Glu-L-Lys-D-Ala-D-Ala)](n)-di-trans,octa-cis-undecaprenyl diphosphate + beta-D-GlcNAc-(1->4)-Mur2Ac(oyl-L-Ala-gamma-D-Glu-L-Lys-D-Ala-D-Ala)-di-trans,octa-cis-undecaprenyl diphosphate = [GlcNAc-(1->4)-Mur2Ac(oyl-L-Ala-gamma-D-Glu-L-Lys-D-Ala-D-Ala)](n+1)-di-trans,octa-cis-undecaprenyl diphosphate + di-trans,octa-cis-undecaprenyl diphosphate + H(+) [RHEA:23708]
Member: UDP-N-acetylmuramoyl-tripeptide--D-alanyl-D-alanine ligase (EC 6.3.2.10). Genes: murF (Deba_2789, E1QMA0)
  D-alanyl-D-alanine + UDP-N-acetyl-alpha-D-muramoyl-L-alanyl-gamma-D-glutamyl-meso-2,6-diaminopimelate + ATP = UDP-N-acetyl-alpha-D-muramoyl-L-alanyl-gamma-D-glutamyl-meso-2,6-diaminopimeloyl-D-alanyl-D-alanine + ADP + phosphate + H(+) [RHEA:28374]
Member: phospho-N-acetylmuramoyl-pentapeptide-transferase (EC 2.7.8.13). Genes: mraY (Deba_2790, E1QMA1)
  UDP-N-acetyl-alpha-D-muramoyl-L-alanyl-gamma-D-glutamyl-meso-2,6-diaminopimeloyl-D-alanyl-D-alanine + di-trans,octa-cis-undecaprenyl phosphate = di-trans,octa-cis-undecaprenyl diphospho-N-acetyl-alpha-D-muramoyl-L-alanyl-D-glutamyl-meso-2,6-diaminopimeloyl-D-alanyl-D-alanine + UMP [RHEA:28386]
Member: undecaprenyldiphospho-muramoylpentapeptide beta-N-acetylglucosaminyltransferase (EC 2.4.1.227). Genes: murG (Deba_2793, E1QMA4)
  di-trans,octa-cis-undecaprenyl diphospho-N-acetyl-alpha-D-muramoyl-L-alanyl-D-glutamyl-meso-2,6-diaminopimeloyl-D-alanyl-D-alanine + UDP-N-acetyl-alpha-D-glucosamine = di-trans,octa-cis-undecaprenyl diphospho-[N-acetyl-alpha-D-glucosaminyl-(1->4)]-N-acetyl-alpha-D-muramoyl-L-alanyl-D-glutamyl-meso-2,6-diaminopimeloyl-D-alanyl-D-alanine + UDP + H(+) [RHEA:31227]
Other members. Genes: murJ (Deba_1416, E1QGU1), Deba_1862 (E1QI34)

Pathway: peptidoglycan biosynthesis (cell wall biogenesis) in Desulfarculus baarsii DSM 2075.
